Pathway: alpha-Linolenic acid metabolism - Actinospongiicola halichondriae
KEGG pathway ahai00592
Organism: Actinospongiicola halichondriae (Prokaryotes > Bacteria > Actinomycetota > Actinospongiicola)
Derived from the reference map by orthology, which does not show that the pathway is active here.
Only part of this genome's gene assignments is listed here.
Class: Metabolism > Lipid metabolism

## Reactions
- 3-Oxo-OPC8-CoA => OPC6-CoA. OPC6-CoA + Acetyl-CoA <=> CoA + 3-Oxo-OPC8-CoA (R07891, EC 2.3.1.16). Catalysed by acetyl-CoA acyltransferase: AB8619_00160.
- 3-Oxo-OPC6-CoA => OPC4-CoA. OPC4-CoA + Acetyl-CoA <=> CoA + 3-Oxo-OPC6-CoA (R07895, EC 2.3.1.16). Catalysed by acetyl-CoA acyltransferase: AB8619_00160.
- 3-Oxo-OPC4-CoA => (+)-7-Isojasmonic acid CoA. (+)-7-Isojasmonic acid CoA + Acetyl-CoA <=> CoA + 3-Oxo-OPC4-CoA (R07899, EC 2.3.1.16). Catalysed by acetyl-CoA acyltransferase: AB8619_00160.
